One subsystem of EMBL GEMs Lactobacillus secaliphilus DSM 17896, a genome-scale metabolic model of Lactobacillus secaliphilus DSM 17896: 6 reactions and 1 gene.
The model file names no subsystems; reactions are grouped by the subsystem or pathway that their identifiers have in BiGG, VMH, KEGG or MetaCyc, so a group may be only a fragment of its pathway.

reaction | equation | compartment | EC | gene rule | PMID
Acetolactate synthase | H+ + 2 Pyruvate → (S)-2-Acetolactate + CO2 | cytosol | 2.2.1.6 | WP_057741357.1 | -
Isoleucine transaminase | 2-Oxoglutarate + L-Isoleucine ⇌ (S)-3-Methyl-2-oxopentanoate + L-Glutamate | cytosol | 2.6.1.42 | - | -
L-threonine deaminase | L-Threonine → 2-Oxobutanoate + Ammonium | cytosol | 4.3.1.19 | - | -
2-aceto-2-hydroxybutanoate synthase | 2-Oxobutanoate + H+ + Pyruvate → (S)-2-Aceto-2-hydroxybutanoate + CO2 | cytosol | 2.2.1.6 | WP_057741357.1 | -
Ketol-acid reductoisomerase (2-Acetolactate) | (S)-2-Aceto-2-hydroxybutanoate + H+ + NADPH ⇌ (R)-2,3-Dihydroxy-3-methylpentanoate + NADP+ | cytosol | 1.1.1.86 | - | -
Dihydroxy-acid dehydratase (2,3-dihydroxy-3-methylpentanoate) | (R)-2,3-Dihydroxy-3-methylpentanoate → (S)-3-Methyl-2-oxopentanoate + H2O | cytosol | 4.2.1.9 | - | -

Subsystem: Valine, leucine, and isoleucine metabolism